RNA biosynthesis > DNA-dependent RNA polymerase (Pol) complexes > Pol III catalytic components > subunit 2
Solanum lycopersicum, MapMan bin assignment (PLAZA 5.0)

Identifier: 15.1.3.2
Parent bin: RNA biosynthesis > DNA-dependent RNA polymerase (Pol) complexes > Pol III catalytic components

Genes assigned to this bin (2):
- LOC101251637 (DNA-directed RNA polymerase III subunit 2)
- LOC101254548 (DNA-directed RNA polymerase III subunit 2-like)
